NAD(+) biosynthesis in Robertkochia marina

Class: Cofactor biosynthesis. Proteins placed by automatic annotation (unreviewed entries).

Sub-pathway: iminoaspartate from L-aspartate (oxidase route)
Step 1 of 1: L-aspartate oxidase (EC 1.4.3.16). Genes: nadB (E7Z59_10705, A0A4S3LXJ5)
  L-aspartate + O2 = iminosuccinate + H2O2 [RHEA:25876]

Sub-pathway: quinolinate from L-kynurenine
Step 1 of 3: kynurenine 3-monooxygenase (EC 1.14.13.9). Genes: kmo (E7Z59_11060, A0A4S3LY35)
  L-kynurenine + NADPH + O2 + H(+) = 3-hydroxy-L-kynurenine + NADP(+) + H2O [RHEA:20545]
Step 2 of 3: kynureninase (EC 3.7.1.3). Genes: kynU (E7Z59_11015, A0A4S3M014)
  3-hydroxy-L-kynurenine + H2O = 3-hydroxyanthranilate + L-alanine + H(+) [RHEA:25143]
  L-kynurenine + H2O = anthranilate + L-alanine + H(+) [RHEA:16813]
Step 3 of 3: 3-hydroxyanthranilate 3,4-dioxygenase (EC 1.13.11.6). Genes: nbaC (E7Z59_03815, A0A4S3M2U8)
  3-hydroxyanthranilate + O2 = (2Z,4Z)-2-amino-3-carboxymuconate 6-semialdehyde [RHEA:17953]

Sub-pathway: quinolinate from iminoaspartate
Step 1 of 1: quinolinate synthase (EC 2.5.1.72). Genes: nadA (E7Z59_10710, A0A4S3LXK1)
  iminosuccinate + dihydroxyacetone phosphate = quinolinate + phosphate + 2 H2O + H(+) [RHEA:25888]

Sub-pathway: nicotinate D-ribonucleotide from quinolinate
Step 1 of 1: nicotinate-nucleotide diphosphorylase (carboxylating) (EC 2.4.2.19). Genes: nadC (E7Z59_07450, A0A4S3M1Q4)
  nicotinate beta-D-ribonucleotide + CO2 + diphosphate = quinolinate + 5-phospho-alpha-D-ribose 1-diphosphate + 2 H(+) [RHEA:12733]

Sub-pathway: deamido-NAD(+) from nicotinate D-ribonucleotide
Step 1 of 1: nicotinate-nucleotide adenylyltransferase (EC 2.7.7.18). Genes: nadD (E7Z59_03785, A0A4V3UYF3)
  nicotinate beta-D-ribonucleotide + ATP + H(+) = deamido-NAD(+) + diphosphate [RHEA:22860]

Sub-pathway: NAD(+) from deamido-NAD(+) (ammonia route)
Step 1 of 1: NAD(+) synthase (EC 6.3.1.5). Genes: nadE (E7Z59_00770, A0A4S3M2J3)
  deamido-NAD(+) + NH4(+) + ATP = AMP + diphosphate + NAD(+) + H(+) [RHEA:21188]
